One subsystem of EMBL GEMs Psychroflexus torquis ATCC 700755, a genome-scale metabolic model of Psychroflexus torquis ATCC 700755: 3 reactions and 2 genes.
The model file names no subsystems; reactions are grouped by the subsystem or pathway that their identifiers have in BiGG, VMH, KEGG or MetaCyc, so a group may be only a fragment of its pathway.

- Acetyl-CoA + 23 H+ + 8 Malonyl-CoA + 16 NADPH → 8 CO2 + 9 CoA + 7 H2O + 16 NADP+ + Octadecanoate (n-C18:0) in the cytosol. B-ketoacyl synthetase (octadecanoate) (EC 2.3.1.41), encoded by WP_015024450.1 and WP_015026033.1.
- Acetyl-CoA + 22 H+ + 8 Malonyl-CoA + 15 NADPH → 8 CO2 + 9 CoA + 7 H2O + 15 NADP+ + Octadecenoate (n-C18:1) in the cytosol. B-ketoacyl synthetase (n-C18:1), encoded by WP_015024450.1 and WP_015026033.1.
- Acetyl-CoA + 19 H+ + 7 Malonyl-CoA + 13 NADPH → 7 CO2 + 8 CoA + 6 H2O + Hexadecenoate (n-C16:1) + 13 NADP+ in the cytosol. B-ketoacyl synthetase (n-C16:1), encoded by WP_015024450.1 and WP_015026033.1.

Genes: WP_015024450.1, WP_015026033.1

Subsystem: Fatty acid synthesis